Target: Setdb1
Organism: Mus musculus (translated from human by orthology)
Evidence: text mining, prediction, high-throughput screens or automatic expansion of pathway diagrams; not curated as such by hand
Identifier: D3YYC3

Text-mined or predicted regulation:
Gpi (Glucose-6-phosphate isomerase) acts on Setdb1 [REACH; PMID 25841987]
Jarid2 (Protein Jumonji) induces transcription of Setdb1 [ExTRI; PMID 22110129]
Pax3 induces transcription of Setdb1 [ExTRI; PMID 17142323]
Sp1 induces transcription of Setdb1 [ExTRI; PMID 17142323]
Sp3 (Transcription factor Sp3) induces transcription of Setdb1 [ExTRI, GEREDB; PMID 17142323]
Spi1 (Transcription factor PU.1) induces transcription of Setdb1 [ExTRI, PAZAR, DoRothEA confidence D; PMID 11959841]
Tp53 (Cellular tumor antigen p53) induces transcription of Setdb1 [ExTRI; PMID 24565839]
Transcription factors without a cited paper, each regulates transcription of Setdb1: Ctcf, Egr1, Ets1, Foxa1, Gata3, Tfap2c [PAZAR, DoRothEA confidence D]; Erg [RegNetwork, TRED, DoRothEA confidence D]; Glyr1 [ReMap, DoRothEA confidence D]